Redox homeostasis > glutathione-based redox regulation > glutathione S-transferase activities > class tau glutathione S-transferase
Daucus carota, MapMan bin assignment (PLAZA 5.0)

Identifier: 10.3.3.3
Parent bin: Redox homeostasis > glutathione-based redox regulation > glutathione S-transferase activities

Genes assigned to this bin (35):
DCAR_003265, DCAR_003408, DCAR_007122, DCAR_007123, DCAR_008948, DCAR_008949, DCAR_008950, DCAR_012143, DCAR_012144, DCAR_012145, DCAR_012146, DCAR_012147, DCAR_012148, DCAR_013805, DCAR_013806, DCAR_015751, DCAR_016268, DCAR_021061, DCAR_021062, DCAR_023340, DCAR_024049, DCAR_024492, DCAR_024493, DCAR_024495, DCAR_024496,
DCAR_024497, DCAR_026577, DCAR_026583, DCAR_026584, DCAR_026585, DCAR_028804, DCAR_028805, DCAR_028806, DCAR_028808, DCAR_031068
